Arginine and proline metabolism - Vibrio gigantis
KEGG pathway vgi00330
Organism: Vibrio gigantis (Prokaryotes > Bacteria > other Gammaproteobacteria > Vibrio)
Derived from the reference map by orthology, which does not show that the pathway is active here.
Only part of this genome's gene assignments is listed here.
Class: Metabolism > Amino acid metabolism

[Proline biosynthesis, glutamate => proline (module M00015, complete in this genome)]
1. L-Glutamate => L-Glutamyl 5-phosphate. ATP + L-Glutamate <=> ADP + L-Glutamyl 5-phosphate (R00239, EC 2.7.2.11). Catalysed by glutamate 5-kinase: proB (MID13_12130).
2. L-Glutamyl 5-phosphate => L-Glutamate 5-semialdehyde. L-Glutamate 5-semialdehyde + Orthophosphate + NADP+ <=> L-Glutamyl 5-phosphate + NADPH + H+ (R03313, EC 1.2.1.41). Catalysed by glutamate-5-semialdehyde dehydrogenase: MID13_12125.
3. L-Glutamate 5-semialdehyde <=> (S)-1-Pyrroline-5-carboxylate. L-Glutamate 5-semialdehyde <=> (S)-1-Pyrroline-5-carboxylate + H2O (R03314). Non-enzymatic.
4. (S)-1-Pyrroline-5-carboxylate <=> L-Proline. L-Proline + NADP+ <=> (S)-1-Pyrroline-5-carboxylate + NADPH + H+ (R01251, EC 1.5.1.2). Catalysed by pyrroline-5-carboxylate reductase: proC (MID13_13325).

[Proline degradation, proline => glutamate (module M00970, complete in this genome)]
1. L-Proline => (S)-1-Pyrroline-5-carboxylate. L-Proline + Quinone <=> (S)-1-Pyrroline-5-carboxylate + Hydroquinone (R01253, EC 1.5.5.2). Catalysed by RHH-type transcriptional regulator, proline utilization regulon repressor / proline dehydrogenase / delta 1-pyrroline-5-carboxylate dehydrogenase: putA (MID13_15710).
2. (S)-1-Pyrroline-5-carboxylate <=> L-Glutamate 5-semialdehyde. L-Glutamate 5-semialdehyde <=> (S)-1-Pyrroline-5-carboxylate + H2O (R03314). Non-enzymatic.
3. L-Glutamate 5-semialdehyde => L-Glutamate. L-Glutamate 5-semialdehyde + NADP+ + H2O <=> L-Glutamate + NADPH + H+ (R13148, EC 1.2.1.88). Catalysed by RHH-type transcriptional regulator, proline utilization regulon repressor / proline dehydrogenase / delta 1-pyrroline-5-carboxylate dehydrogenase: putA.

[Arginine succinyltransferase pathway, arginine => glutamate (module M00879, partly present)]
1. L-Arginine => N2-Succinyl-L-arginine. Succinyl-CoA + L-Arginine <=> CoA + N2-Succinyl-L-arginine (R00832, EC 2.3.1.109). Catalysed by arginine N-succinyltransferase: astA (MID13_14175).
2. N2-Succinyl-L-arginine => N2-Succinyl-L-ornithine. Reaction R04189.
3. N2-Succinyl-L-ornithine => N-Succinyl-L-glutamate 5-semialdehyde. Reaction R04217.
4. N-Succinyl-L-glutamate 5-semialdehyde => N-Succinyl-L-glutamate. N-Succinyl-L-glutamate 5-semialdehyde + NAD+ + H2O <=> N-Succinyl-L-glutamate + NADH + H+ (R05049, EC 1.2.1.71). Catalysed by succinylglutamic semialdehyde dehydrogenase: astD (MID13_14170).
5. N-Succinyl-L-glutamate => L-Glutamate. N-Succinyl-L-glutamate + H2O <=> L-Glutamate + Succinate (R00411, EC 3.5.1.96). Catalysed by succinylglutamate desuccinylase: MID13_06880.

[Polyamine biosynthesis, arginine => agmatine => putrescine => spermidine (module M00133, partly present)]
1. L-Arginine => Agmatine. L-Arginine <=> Agmatine + CO2 (R00566, EC 4.1.1.19). Catalysed by arginine decarboxylase: speA (MID13_09135).
2. Agmatine => Putrescine. Agmatine + H2O <=> Putrescine + Urea (R01157, EC 3.5.3.11). Catalysed by agmatinase: speB (MID13_09130).
3. New starting compound: S-Adenosyl-L-methionine => S-Adenosylmethioninamine. Reaction R00178.
4. S-Adenosylmethioninamine + Putrescine => Spermidine. Reaction R01920.

[Further reactions]
  N4-Acetylaminobutanal => 4-Acetamidobutanoate. N4-Acetylaminobutanal + NAD+ + H2O <=> 4-Acetamidobutanoate + NADH + H+ (R05050, EC 1.2.1.3). Catalysed by aldehyde dehydrogenase (NAD+): MID13_22535.
  gamma-Glutamyl-gamma-aminobutyraldehyde => 4-(L-gamma-Glutamylamino)butanoate. gamma-Glutamyl-gamma-aminobutyraldehyde + NAD+ + H2O <=> 4-(L-gamma-Glutamylamino)butanoate + NADH + H+ (R07417, EC 1.2.1.99). Catalysed by 4-(gamma-glutamylamino)butanal dehydrogenase: MID13_22690.
  gamma-Glutamyl-gamma-aminobutyraldehyde => 4-(L-gamma-Glutamylamino)butanoate. gamma-Glutamyl-gamma-aminobutyraldehyde + NADP+ + H2O <=> 4-(L-gamma-Glutamylamino)butanoate + NADPH + H+ (R07418, EC 1.2.1.99). Catalysed by 4-(gamma-glutamylamino)butanal dehydrogenase: MID13_22690.
  (S)-1-Pyrroline-5-carboxylate <=> L-Proline. L-Proline + NAD+ <=> (S)-1-Pyrroline-5-carboxylate + NADH + H+ (R01248, EC 1.5.1.2). Catalysed by pyrroline-5-carboxylate reductase: proC.
  Agmatine => N-Carbamoylputrescine. Agmatine + H2O <=> N-Carbamoylputrescine + Ammonia (R01416, EC 3.5.3.12). Catalysed by agmatine deiminase: aguA (MID13_16380).
  4-Aminobutyraldehyde => 4-Aminobutanoate. 4-Aminobutyraldehyde + NADP+ + H2O <=> 4-Aminobutanoate + NADPH + H+ (R01986, EC 1.2.1.3). Catalysed by aldehyde dehydrogenase (NAD+): MID13_22535.
  4-Aminobutyraldehyde => 4-Aminobutanoate. 4-Aminobutyraldehyde + NAD+ + H2O <=> 4-Aminobutanoate + NADH + H+ (R02549, EC 1.2.1.3). Catalysed by aldehyde dehydrogenase (NAD+): MID13_22535.
  L-Aspartate 4-semialdehyde + Putrescine => Carboxyspermidine. Putrescine + L-Aspartate 4-semialdehyde + NADPH + H+ <=> Carboxyspermidine + H2O + NADP+ (R09079, EC 1.5.1.43). Catalysed by carboxynorspermidine synthase: MID13_09680.
  Carboxyspermidine => Spermidine. Carboxyspermidine <=> Spermidine + CO2 (R09081, EC 4.1.1.96). Catalysed by carboxynorspermidine decarboxylase: nspC (MID13_09675).
  Creatinine => N-Methylhydantoin. Creatinine + H2O <=> N-Methylhydantoin + Ammonia (R02922, EC 3.5.4.21). Catalysed by cytosine/creatinine deaminase: MID13_21475.
  L-Glutamate 5-semialdehyde => L-Glutamate. L-Glutamate 5-semialdehyde + NAD+ + H2O <=> L-Glutamate + NADH + H+ (R00245, EC 1.2.1.88). Catalysed by RHH-type transcriptional regulator, proline utilization regulon repressor / proline dehydrogenase / delta 1-pyrroline-5-carboxylate dehydrogenase: putA.
  (S)-1-Pyrroline-5-carboxylate => L-Glutamate. (S)-1-Pyrroline-5-carboxylate + NAD+ + 2 H2O <=> L-Glutamate + NADH + H+ (R00707, EC 1.2.1.88). Catalysed by RHH-type transcriptional regulator, proline utilization regulon repressor / proline dehydrogenase / delta 1-pyrroline-5-carboxylate dehydrogenase: putA.
  L-1-Pyrroline-3-hydroxy-5-carboxylate => Hydroxyproline. Hydroxyproline + NAD+ <=> L-1-Pyrroline-3-hydroxy-5-carboxylate + NADH + H+ (R03291, EC 1.5.1.2). Catalysed by pyrroline-5-carboxylate reductase: proC.
  L-1-Pyrroline-3-hydroxy-5-carboxylate => Hydroxyproline. Hydroxyproline + NADP+ <=> L-1-Pyrroline-3-hydroxy-5-carboxylate + NADPH + H+ (R03293, EC 1.5.1.2). Catalysed by pyrroline-5-carboxylate reductase: proC.
  L-4-Hydroxyglutamate semialdehyde => L-erythro-4-Hydroxyglutamate. L-erythro-4-Hydroxyglutamate + NADH + H+ <=> L-4-Hydroxyglutamate semialdehyde + NAD+ + H2O (R05051, EC 1.2.1.88). Catalysed by RHH-type transcriptional regulator, proline utilization regulon repressor / proline dehydrogenase / delta 1-pyrroline-5-carboxylate dehydrogenase: putA.
  L-erythro-4-Hydroxyglutamate => (4R)-4-Hydroxy-2-oxoglutarate. L-erythro-4-Hydroxyglutamate + 2-Oxoglutarate <=> (4R)-4-Hydroxy-2-oxoglutarate + L-Glutamate (R05052, EC 2.6.1.1). Catalysed by aspartate aminotransferase: MID13_19625.
  L-1-Pyrroline-3-hydroxy-5-carboxylate => L-erythro-4-Hydroxyglutamate. L-1-Pyrroline-3-hydroxy-5-carboxylate + NAD+ + 2 H2O <=> L-erythro-4-Hydroxyglutamate + NADH + H+ (R04444, EC 1.2.1.88). Catalysed by RHH-type transcriptional regulator, proline utilization regulon repressor / proline dehydrogenase / delta 1-pyrroline-5-carboxylate dehydrogenase: putA.
  L-1-Pyrroline-3-hydroxy-5-carboxylate => L-erythro-4-Hydroxyglutamate. L-1-Pyrroline-3-hydroxy-5-carboxylate + NADP+ + 2 H2O <=> L-erythro-4-Hydroxyglutamate + NADPH + H+ (R04445, EC 1.2.1.88). Catalysed by RHH-type transcriptional regulator, proline utilization regulon repressor / proline dehydrogenase / delta 1-pyrroline-5-carboxylate dehydrogenase: putA.
  1,3-Diaminopropane + L-Aspartate 4-semialdehyde => Carboxynorspermidine. 1,3-Diaminopropane + L-Aspartate 4-semialdehyde + NADPH + H+ <=> Carboxynorspermidine + H2O + NADP+ (R09080, EC 1.5.1.43). Catalysed by carboxynorspermidine synthase: MID13_09680.
  Carboxynorspermidine => Norspermidine. Carboxynorspermidine <=> Norspermidine + CO2 (R09082, EC 4.1.1.96). Catalysed by carboxynorspermidine decarboxylase: nspC.

[Modules complete in this genome]
  Proline biosynthesis, glutamate => proline (M00015)
  Proline degradation, proline => glutamate (M00970)
